MapMan bin: Protein homeostasis > ubiquitin-proteasome system > ubiquitin-fold protein conjugation > SUMO conjugation (sumoylation) > SUMO chain-forming-ligase E4 enzyme (PIAL)
Species: Saccharum spontaneum
Database: MapMan bin assignment (PLAZA 5.0)
Identifier: 19.2.2.2.5
Parent bin: Protein homeostasis > ubiquitin-proteasome system > ubiquitin-fold protein conjugation > SUMO conjugation (sumoylation)

Genes assigned to this bin (3):
- Sspon.08G0014020-1A
- Sspon.08G0014020-2B
- Sspon.08G0014040-1A
